Urea degradation in Globisporangium ultimum DAOM BR144

Class: Nitrogen metabolism. Proteins placed by automatic annotation (unreviewed entries).

Sub-pathway: CO(2) and NH(3) from urea (urease route)
Step 1 of 1: urease (EC 3.5.1.5). Genes: PYU1_G004299 (K3WH68)
  urea + 2 H2O + H(+) = hydrogencarbonate + 2 NH4(+) [RHEA:20557]
